Glycogen biosynthesis in Paenibacillus cellulosilyticus

Class: Glycan biosynthesis. Proteins placed by automatic annotation (unreviewed entries).

Member: glucose-1-phosphate adenylyltransferase (EC 2.7.7.27). Genes: glgC (DFQ01_104263, A0A2V2YWF8)
  alpha-D-glucose 1-phosphate + ATP + H(+) = ADP-alpha-D-glucose + diphosphate [RHEA:12120]
Member: starch synthase (EC 2.4.1.21). Genes: glgA (DFQ01_104261, A0A2V2Z5E7)
  [(1->4)-alpha-D-glucosyl](n) + ADP-alpha-D-glucose = [(1->4)-alpha-D-glucosyl](n+1) + ADP + H(+) [RHEA:18189]
Other members. Genes: glgB (DFQ01_104264, A0A2V2YWP3)
